Cell cycle organisation > mitosis and meiosis > meiotic recombination > meiotic crossover > class I interference-sensitive crossover pathway > accessory protein (HEI10/ZIP3)
Durio zibethinus, MapMan bin assignment (PLAZA 5.0)

Identifier: 13.3.5.5.1.8
Parent bin: Cell cycle organisation > mitosis and meiosis > meiotic recombination > meiotic crossover > class I interference-sensitive crossover pathway

Genes assigned to this bin (1):
- Duzib213G0278
